# RNA processing > pre-mRNA splicing > spliceosome-associated non-snRNP MOS4-associated complex (MAC) > associated components > component ISY1/MAC8

Organism: Brassica rapa
Source: MapMan bin assignment (PLAZA 5.0)

Genes assigned to this bin (1):
- BraA05t21923Z

Identifier: 16.2.5.2.4
Parent bin: RNA processing > pre-mRNA splicing > spliceosome-associated non-snRNP MOS4-associated complex (MAC) > associated components
